A KEGG organism pathway
Organism: Flavobacterium dauae (Prokaryotes > Bacteria > Bacteroidota > Flavobacterium)
Projected from a reference pathway through KEGG orthologs, so not all of it need apply to this organism.

## Reaction sequence 1 (genes listed for only part of it)
Step 1: L-Aspartate => Iminoaspartate. Reaction R00481 or R07410 or R07407. No gene is listed for this step.
Step 2: Iminoaspartate => Quinolinate. Reaction R04292. No gene is listed for this step.
Step 3: Quinolinate => Nicotinate D-ribonucleotide. Nicotinate D-ribonucleotide + Diphosphate + CO2 <=> Quinolinate + 5-Phospho-alpha-D-ribose 1-diphosphate (R03348, EC 2.4.2.19). Catalysed by nicotinate-nucleotide pyrophosphorylase (carboxylating): nadC (NU10_03810).
Step 4: Nicotinate D-ribonucleotide <=> Deamino-NAD+. ATP + Nicotinate D-ribonucleotide <=> Diphosphate + Deamino-NAD+ (R03005, EC 2.7.7.18). Catalysed by nicotinate-nucleotide adenylyltransferase: nadD (NU10_13235).
Step 5: Deamino-NAD+ => NAD+. ATP + Deamino-NAD+ + Ammonia <=> AMP + Diphosphate + NAD+ (R00189, EC 6.3.1.5). Catalysed by NAD+ synthase: nadE (NU10_00645).

## Further reactions
- Maleic acid <=> Fumarate (R01087, EC 5.2.1.1). Catalysed by maleate isomerase: NU10_03175.
- Succinate semialdehyde => Succinate. Succinate semialdehyde + NAD+ + H2O <=> Succinate + NADH + H+ (R00713, EC 1.2.1.16). Catalysed by succinate-semialdehyde dehydrogenase / glutarate-semialdehyde dehydrogenase: NU10_00825.
- Succinate semialdehyde => Succinate. Succinate semialdehyde + NADP+ + H2O <=> Succinate + NADPH + H+ (R00714, EC 1.2.1.16, 1.2.1.79). Catalysed by succinate-semialdehyde dehydrogenase / glutarate-semialdehyde dehydrogenase: NU10_00825.
- Nicotinate D-ribonucleotide => Nicotinate D-ribonucleoside. Nicotinate D-ribonucleotide + H2O <=> Nicotinate D-ribonucleoside + Orthophosphate (R03346, EC 3.1.3.5). Catalysed by 5'-nucleotidase: NU10_03130; 5'/3'-nucleotidase: surE (NU10_02075).
- Nicotinamide D-ribonucleotide <=> NAD+. ATP + Nicotinamide D-ribonucleotide <=> Diphosphate + NAD+ (R00137, EC 2.7.7.18). Catalysed by nicotinate-nucleotide adenylyltransferase: nadD.
- NAD+ => NADP+. ATP + NAD+ <=> ADP + NADP+ (R00104, EC 2.7.1.23). Catalysed by NAD+ kinase: NU10_01950.
- Nicotinamide D-ribonucleotide => Nicotinamide-beta-riboside. Nicotinamide D-ribonucleotide + H2O <=> Nicotinamide-beta-riboside + Orthophosphate (R02323, EC 3.1.3.5). Catalysed by 5'-nucleotidase: NU10_03130; 5'/3'-nucleotidase: surE.

Name of this pathway: Nicotinate and nicotinamide metabolism - Flavobacterium dauae
KEGG pathway fda00760
Class: Metabolism > Metabolism of cofactors and vitamins
